L-tryptophan degradation via kynurenine pathway in Rheinheimera mesophila

Class: Amino-acid degradation. Proteins placed by automatic annotation (unreviewed entries).

Sub-pathway: L-kynurenine from L-tryptophan
Step 1 of 2: tryptophan 2,3-dioxygenase (EC 1.13.11.11). Genes: kynA (EIK76_14145, A0A3P3QGG5)
  L-tryptophan + O2 = N-formyl-L-kynurenine [RHEA:24536]
